# Mannose type O-glycan biosynthesis - Meriones unguiculatus (Mongolian gerbil)
KEGG pathway mun00515
Organism: Meriones unguiculatus (Mongolian gerbil) (Eukaryotes > Animals > Mammals > Rodents)
The steps and any description are KEGG's general ones. This genome's genes are matched to them by orthology.
Class: Metabolism > Glycan biosynthesis and metabolism

O-glycan biosynthesis, mannose type (core M3) (module M00872, complete in this genome):
Step 1: Dolichyl phosphate D-mannose + [Protein]-L-serine => (Man)1 (Ser/Thr)1. Dolichyl phosphate D-mannose + [Protein]-L-serine <=> Dolichyl phosphate + G13027 (R07620, EC 2.4.1.109). Catalysed by dolichyl-phosphate-mannose-protein mannosyltransferase: Pomt2 (110558316), Pomt1 (110560153).
Step 2: (Man)1 (Ser/Thr)1 => (GlcNAc)1 (Man)1 (Ser/Thr)1. UDP-N-acetyl-D-glucosamine + G13027 <=> UDP + G13087 (R11407, EC 2.4.1.312). Catalysed by protein O-mannose beta-1,4-N-acetylglucosaminyltransferase: Pomgnt2 (110554668).
Step 3: (GlcNAc)1 (Man)1 (Ser/Thr)1 => O-mannose core M3. G13087 + UDP-N-acetyl-D-galactosamine <=> O-mannose core M3 + UDP (R12292, EC 2.4.1.313). Catalysed by beta-1,3-N-acetylgalactosaminyltransferase 2: B3galnt2 (110558133).
Step 4: O-mannose core M3 => Phospho-core M3. O-mannose core M3 + ATP <=> Phospho-core M3 + ADP (R12293, EC 2.7.1.183). Catalysed by glycoprotein-mannosyl O6-kinase: Pomk (110566310).
Step 5: New starting compound: CTP + D-Ribitol 5-phosphate => CDP-ribitol. CTP + D-Ribitol 5-phosphate <=> Diphosphate + CDP-ribitol (R02921, EC 2.7.7.40). Catalysed by D-ribitol-5-phosphate cytidylyltransferase: Crppa (110558072).
Step 6: CDP-ribitol + Phospho-core M3 => (GalNAc)1 (GlcNAc)1 (Man)1 (Rib-ol)1 (P)2 (Ser/Thr)1. Phospho-core M3 + CDP-ribitol <=> G13093 + CMP (R12294, EC 2.7.8.-). Catalysed by fukutin: Fktn (110559439).
Step 7: (GalNAc)1 (GlcNAc)1 (Man)1 (Rib-ol)1 (P)2 (Ser/Thr)1 => (GalNAc)1 (GlcNAc)1 (Man)1 (Rib-ol)2 (P)3 (Ser/Thr)1. G13093 + CDP-ribitol <=> G13094 + CMP (R12295, EC 2.7.8.-). Catalysed by fukutin-related protein: Fkrp (110552649).
Step 8: (GalNAc)1 (GlcNAc)1 (Man)1 (Rib-ol)2 (P)3 (Ser/Thr)1 => (GalNAc)1 (GlcNAc)1 (Man)1 (Rib-ol)2 (Xyl)1 (P)3 (Ser/Thr)1. UDP-D-xylose + G13094 <=> UDP + G13095 (R12244, EC 2.4.2.61). Catalysed by alpha-dystroglycan beta1,4-xylosyltransferase: Rxylt1 (110541232), 132648666, 132648675.
Step 9: (GalNAc)1 (GlcNAc)1 (Man)1 (Rib-ol)2 (Xyl)1 (P)3 (Ser/Thr)1 => (GalNAc)1 (GlcA)1 (GlcNAc)1 (Man)1 (Rib-ol)2 (Xyl)1 (P)3 (Ser/Thr)1. G13095 + UDP-D-glucuronate <=> G13096 + UDP (R12296, EC 2.4.1.-). Catalysed by beta-1,4-glucuronyltransferase 1: B4gat1 (110556483).
Step 10: (GalNAc)1 (GlcA)1 (GlcNAc)1 (Man)1 (Rib-ol)2 (Xyl)1 (P)3 (Ser/Thr)1 => (GalNAc)1 (GlcA)1 (GlcNAc)1 (Man)1 (Rib-ol)2 (Xyl)2 (P)3 (Ser/Thr)1. G13096 + UDP-D-xylose <=> G13097 + UDP (R12297, EC 2.4.2.-). Catalysed by glycosyltransferase-like protein LARGE: Large2 (110549885), Large1 (110555085).
Step 11: (GalNAc)1 (GlcA)1 (GlcNAc)1 (Man)1 (Rib-ol)2 (Xyl)2 (P)3 (Ser/Thr)1 => (GalNAc)1 (GlcA)2 (GlcNAc)1 (Man)1 (Rib-ol)2 (Xyl)2 (P)3 (Ser/Thr)1. G13097 + UDP-D-glucuronate <=> G13098 + UDP (R12298, EC 2.4.1.-). Catalysed by glycosyltransferase-like protein LARGE: Large2, Large1.

Further reactions:
  (Man)1 (Ser/Thr)1 => (GlcNAc)1 (Man)1 (Ser/Thr)1. UDP-N-acetyl-D-glucosamine + G13027 <=> UDP + G13026 (R07619, EC 2.4.1.-). Catalysed by beta-1,2-N-acetylglucosaminyltransferase: Pomgnt1 (110563069).
  (GlcNAc)1 (Man)1 (Ser/Thr)1 => (GlcNAc)2 (Man)1 (Ser/Thr)1. UDP-N-acetyl-D-glucosamine + G13026 <=> UDP + G13028 (R07621, EC 2.4.1.-). Catalysed by mannosyl alpha-1,6-glycoprotein beta-1,6-N-acetyl-glucosaminyltransferase, isozyme B: Mgat5b (110550545).

Other genes on the map:
  B3gat1 (110563848): galactosylgalactosylxylosylprotein 3-beta-glucuronosyltransferase 1 isoform X2 [K00735; EC 2.4.1.135]
  St3gal3 (110552921): CMP-N-acetylneuraminate-beta-1,4-galactoside alpha-2,3-sialyltransferase isoform X2 [K00781; EC 2.4.3.6]
  Fut9 (110540879): 4-galactosyl-N-acetylglucosaminide 3-alpha-L-fucosyltransferase 9 [K03663; EC 2.4.1.152]
  Fut4 (110547532): galactoside alpha-1,3-fucosyltransferase 4 [K07632; EC 2.4.1.-]
  B4galt1 (110561670): beta-1,4-galactosyltransferase 1 [K07966; EC 2.4.1.22, 2.4.1.90, 2.4.1.38, 2.4.1.-]
  B4galt2 (110552917): beta-1,4-galactosyltransferase 2 isoform X1 [K07967; EC 2.4.1.22, 2.4.1.90, 2.4.1.38, 2.4.1.-]
  B4galt3 (110554442): beta-1,4-galactosyltransferase 3 [K07968; EC 2.4.1.90, 2.4.1.38, 2.4.1.-]
  Chst10 (110548051): carbohydrate 3-sulfotransferase 10 [K09674; EC 2.8.2.-]
  B3gat2 (110555732): galactosylgalactosylxylosylprotein 3-beta-glucuronosyltransferase 2 [K10157; EC 2.4.1.135]

Modules complete in this genome:
  O-glycan biosynthesis, mannose type (core M3) (M00872)
